Pectin degradation in Manihot esculenta

Class: Glycan metabolism. Proteins placed by automatic annotation (unreviewed entries).

Sub-pathway: 2-dehydro-3-deoxy-D-gluconate from pectin
Step 1 of 5: pectinesterase (EC 3.1.1.11). Genes: MANES_03G044200v8 (A0A251L789), MANES_17G036100v8 (A0A2C9U4N8), MANES_17G081100v8 (A0A2C9U660), MANES_16G089400v8 (A0A2C9U9W0), MANES_16G089000v8 (A0A2C9UA00), MANES_16G089300v8 (A0A2C9UB10), MANES_16G089200v8 (A0A2C9UB55), MANES_15G000400v8 (A0A2C9UBD3), MANES_16G089100v8 (A0A2C9UBU9), MANES_15G075500v8 (A0A2C9UEY5), MANES_15G061800v8 (A0A2C9UFC2), MANES_15G131900v8 (A0A2C9UFT9), MANES_13G082400v8 (A0A2C9URC6), MANES_12G153400v8 (A0A2C9UWR3), MANES_12G153200v8 (A0A2C9UWU2), MANES_11G012500v8 (A0A2C9UXA4), MANES_12G153300v8 (A0A2C9UYA5), MANES_11G012600v8 (A0A2C9UZD3), MANES_11G086400v8 (A0A2C9V1L2), MANES_10G035600v8 (A0A2C9V2T9), MANES_10G035500v8 (A0A2C9V465), MANES_10G035300v8 (A0A2C9V500), MANES_10G132100v8 (A0A2C9V5V3), MANES_09G173600v8 (A0A2C9VBM5), MANES_09G177300v8 (A0A2C9VBP3), MANES_08G053200v8 (A0A2C9VDK7), MANES_08G115500v8 (A0A2C9VGQ6), MANES_08G115200v8 (A0A2C9VHF1), MANES_07G013700v8 (A0A2C9VHI6), MANES_07G013500v8 (A0A2C9VHJ4), MANES_07G013600v8 (A0A2C9VHL7), MANES_08G115400v8 (A0A2C9VHT4), MANES_07G060100v8 (A0A2C9VJ12), MANES_07G013400v8 (A0A2C9VJ38), MANES_07G084300v8 (A0A2C9VLN7), MANES_06G032100v8 (A0A2C9VMH5), MANES_05G013700v8 (A0A2C9VSE6), MANES_05G047700v8 (A0A2C9VTC4), MANES_05G047600v8 (A0A2C9VTE0), MANES_05G193900v8 (A0A2C9VZ65), MANES_04G060900v8 (A0A2C9W039), MANES_04G151000v8 (A0A2C9W2S4), MANES_03G045600v8 (A0A2C9W4K5), MANES_03G054300v8 (A0A2C9W4S3), MANES_03G057000v8 (A0A2C9W4V1), MANES_03G056900v8 (A0A2C9W4W9), MANES_03G205500v8 (A0A2C9W9I6), MANES_03G198600v8 (A0A2C9WAN8), MANES_02G039500v8 (A0A2C9WAQ0), MANES_02G101400v8 (A0A2C9WE32), MANES_02G142800v8 (A0A2C9WFA8), MANES_02G212100v8 (A0A2C9WFV6), MANES_01G075500v8 (A0A2C9WIR4), MANES_01G075300v8 (A0A2C9WJZ7), MANES_01G075200v8 (A0A2C9WK44), MANES_01G221700v8 (A0A2C9WN28), MANES_01G231200v8 (A0A2C9WN99), MANES_01G229701v8 (A0A2C9WNE7), MANES_01G182700v8 (A0A2C9WP88), MANES_01G221600v8 (A0A2C9WPD9), A0A2Z5DSX0, A0A2Z5DTP4
  [(1->4)-alpha-D-galacturonosyl methyl ester](n) + n H2O = [(1->4)-alpha-D-galacturonosyl](n) + n methanol + n H(+) [RHEA:22380]

Not placed at a step:
Other members. Genes: MANES_17G109100v8 (A0A2C9U7R3), MANES_16G003900v8 (A0A2C9U8F5), MANES_15G048700v8 (A0A2C9UEW3), MANES_15G154200v8 (A0A2C9UHA2), MANES_15G179500v8 (A0A2C9UI01), MANES_14G041800v8 (A0A2C9UIL1), MANES_14G052200v8 (A0A2C9UJ48), MANES_14G041900v8 (A0A2C9UKG4), MANES_13G019500v8 (A0A2C9UN39), MANES_13G043900v8 (A0A2C9UNZ4), MANES_12G019100v8 (A0A2C9USJ5), MANES_12G042700v8 (A0A2C9UTM0), MANES_10G051500v8 (A0A2C9V4N0), MANES_08G012400v8 (A0A2C9VE83), MANES_07G094700v8 (A0A2C9VK14), MANES_07G107700v8 (A0A2C9VLS3), MANES_05G097300v8 (A0A2C9VXA5), MANES_05G151700v8 (A0A2C9VXM2), MANES_03G152600v8 (A0A2C9W7N5), MANES_01G189700v8 (A0A2C9WNJ0), A0A2Z5DT76
